A KEGG organism pathway
Organism: Streptomyces violascens (Prokaryotes > Bacteria > Actinomycetota > Streptomyces)
Projected from a reference pathway through KEGG orthologs, so not all of it need apply to this organism.

[Reaction sequence 1]
1. Pyruvate + Thiamin diphosphate => 2-(alpha-Hydroxyethyl)thiamine diphosphate. Pyruvate + Thiamin diphosphate <=> 2-(alpha-Hydroxyethyl)thiamine diphosphate + CO2 (R00014, EC 1.2.4.1). Catalysed by pyruvate dehydrogenase E1 component: HWN34_04860, aceE (HWN34_22870), aceE (HWN34_23740).
2. 2-(alpha-Hydroxyethyl)thiamine diphosphate + Enzyme N6-(lipoyl)lysine <=> [Dihydrolipoyllysine-residue acetyltransferase] S-acetyldihydrolipoyllysine + Thiamin diphosphate (R03270, EC 1.2.4.1). Catalysed by pyruvate dehydrogenase E1 component: HWN34_04860, aceE.
3. [Dihydrolipoyllysine-residue acetyltransferase] S-acetyldihydrolipoyllysine <=> Acetyl-CoA + Enzyme N6-(dihydrolipoyl)lysine. Acetyl-CoA + Enzyme N6-(dihydrolipoyl)lysine <=> CoA + [Dihydrolipoyllysine-residue acetyltransferase] S-acetyldihydrolipoyllysine (R02569, EC 2.3.1.12). Catalysed by pyruvate dehydrogenase E2 component (dihydrolipoyllysine-residue acetyltransferase): sucB (HWN34_23750).
  Alternative to steps 1-3: Pyruvate => Acetyl-CoA. Pyruvate + CoA + NAD+ <=> Acetyl-CoA + CO2 + NADH + H+ (R00209, EC 1.2.1.104). Catalysed by pyruvate dehydrogenase E1 component: HWN34_04860, aceE; dihydrolipoyl dehydrogenase: lpdA (HWN34_04090), lpdA (HWN34_23755); pyruvate dehydrogenase E2 component (dihydrolipoyllysine-residue acetyltransferase): sucB. Alternatively: 2 Reduced ferredoxin + Acetyl-CoA + CO2 + 2 H+ <=> 2 Oxidized ferredoxin + Pyruvate + CoA (R01196, EC 1.2.7.11). Catalysed by 2-oxoglutarate/2-oxoacid ferredoxin oxidoreductase subunit alpha: HWN34_18610; 2-oxoglutarate/2-oxoacid ferredoxin oxidoreductase subunit beta: HWN34_18605.
4. Enzyme N6-(dihydrolipoyl)lysine <=> Enzyme N6-(lipoyl)lysine. Enzyme N6-(dihydrolipoyl)lysine + NAD+ <=> Enzyme N6-(lipoyl)lysine + NADH + H+ (R07618, EC 1.8.1.4). Catalysed by dihydrolipoyl dehydrogenase: lpdA.

[Reaction sequence 2]
1. Acetyl-CoA <=> Acetyl phosphate. Acetyl-CoA + Orthophosphate <=> CoA + Acetyl phosphate (R00230, EC 2.3.1.8). Catalysed by phosphate acetyltransferase: pta (HWN34_07720).
2. Acetyl phosphate <=> Acetate. ATP + Acetate <=> ADP + Acetyl phosphate (R00315, EC 2.7.2.1). Catalysed by acetate kinase: HWN34_07725.

[Reaction sequence 3]
1. Phosphoenolpyruvate + CO2 => Oxaloacetate. Orthophosphate + Oxaloacetate <=> H2O + Phosphoenolpyruvate + CO2 (R00345, EC 4.1.1.31). Catalysed by phosphoenolpyruvate carboxylase: ppc (HWN34_11035).
2. Oxaloacetate <=> (S)-Malate. (S)-Malate + NAD+ <=> Oxaloacetate + NADH + H+ (R00342, EC 1.1.1.37). Catalysed by malate dehydrogenase: HWN34_19645.

[Further reactions]
  Pyruvate <=> Phosphoenolpyruvate. ATP + Pyruvate + Orthophosphate <=> AMP + Phosphoenolpyruvate + Diphosphate (R00206, EC 2.7.9.1). Catalysed by pyruvate, orthophosphate dikinase: HWN34_22480.
  Phosphoenolpyruvate => Pyruvate. ATP + Pyruvate <=> ADP + Phosphoenolpyruvate (R00200, EC 2.7.1.40). Catalysed by pyruvate kinase: pyk (HWN34_07730), pyk (HWN34_24590).
  Acetyl phosphate => Acetate. Acetyl phosphate + H2O <=> Acetate + Orthophosphate (R00317, EC 3.6.1.7). Catalysed by acylphosphatase: HWN34_06835.
  Acetate <=> Acetyl adenylate. ATP + Acetate <=> Diphosphate + Acetyl adenylate (R00316, EC 6.2.1.1). Catalysed by acetyl-CoA synthetase: HWN34_03925, acs (HWN34_14020).
  Acetyl adenylate <=> Acetyl-CoA. Acetyl adenylate + CoA <=> AMP + Acetyl-CoA (R00236, EC 6.2.1.1). Catalysed by acetyl-CoA synthetase: HWN34_03925, acs.
  Acetyl-CoA => Acetoacetyl-CoA. 2 Acetyl-CoA <=> CoA + Acetoacetyl-CoA (R00238, EC 2.3.1.9). Catalysed by acetyl-CoA C-acetyltransferase: HWN34_02035, HWN34_02450, HWN34_07870, HWN34_10620, HWN34_18245.
  Acetyl-CoA => (S)-Malate. (S)-Malate + CoA <=> Acetyl-CoA + H2O + Glyoxylate (R00472, EC 2.3.3.9). Catalysed by malate synthase: HWN34_03760, aceB (HWN34_16180).
  (S)-Malate <=> Pyruvate. (S)-Malate + NAD+ <=> Pyruvate + CO2 + NADH + H+ (R00214, EC 1.1.1.38). Catalysed by malate dehydrogenase (oxaloacetate-decarboxylating): HWN34_08370, HWN34_09890.
  Pyruvate => Acetate. Pyruvate + Ubiquinone + H2O <=> Acetate + Ubiquinol + CO2 (R03145, EC 1.2.5.1). Catalysed by pyruvate dehydrogenase (quinone): HWN34_04045.
  Acetyl-CoA => Malonyl-CoA. ATP + Acetyl-CoA + HCO3- <=> ADP + Orthophosphate + Malonyl-CoA (R00742, EC 6.4.1.2). Catalysed by acetyl-CoA/propionyl-CoA/long-chain acyl-CoA carboxylase, biotin carboxylase, biotin carboxyl carrier protein: HWN34_20310.
  Acetyl-CoA => alpha-Isopropylmalate. alpha-Isopropylmalate + CoA <=> Acetyl-CoA + 3-Methyl-2-oxobutanoic acid + H2O (R01213, EC 2.3.3.13). Catalysed by 2-isopropylmalate synthase: HWN34_07170, leuA (HWN34_22260).
  (R)-Lactate => Pyruvate. (R)-Lactate + Acceptor <=> Pyruvate + Reduced acceptor (R00297, EC 1.1.99.6). Catalysed by D-lactate dehydrogenase: HWN34_01825.
  (R)-Lactate <=> Pyruvate. (R)-Lactate + NAD+ <=> Pyruvate + NADH + H+ (R00704, EC 1.1.1.28). Catalysed by D-lactate dehydrogenase: HWN34_24050.
  Phosphoenolpyruvate => Pyruvate. Nucleoside triphosphate + Pyruvate <=> NDP + Phosphoenolpyruvate (R02320, EC 2.7.1.40). Catalysed by pyruvate kinase: pyk.
  Oxaloacetate <=> Phosphoenolpyruvate. GTP + Oxaloacetate <=> GDP + Phosphoenolpyruvate + CO2 (R00431, EC 4.1.1.32). Catalysed by phosphoenolpyruvate carboxykinase (GTP): HWN34_20525.
  Oxaloacetate <=> Phosphoenolpyruvate. ITP + Oxaloacetate <=> IDP + Phosphoenolpyruvate + CO2 (R00726, EC 4.1.1.32). Catalysed by phosphoenolpyruvate carboxykinase (GTP): HWN34_20525.
  (S)-Malate <=> Fumarate. (S)-Malate <=> Fumarate + H2O (R01082, EC 4.2.1.2). Catalysed by fumarate hydratase, class I: HWN34_20890; fumarate hydratase, class II: HWN34_20880.
  Ethanol <=> Acetaldehyde. Ethanol + NADP+ <=> Acetaldehyde + NADPH + H+ (R00746, EC 1.1.1.2). Catalysed by alcohol dehydrogenase (NADP+): HWN34_20385.
  Acetaldehyde <=> Acetate. Acetaldehyde + NAD+ + H2O <=> Acetate + NADH + H+ (R00710, EC 1.2.1.3). Catalysed by aldehyde dehydrogenase (NAD+): HWN34_17415, HWN34_20255.
  Ethanol <=> Acetaldehyde. Ethanol + NAD+ <=> Acetaldehyde + NADH + H+ (R00754, EC 1.1.1.1). Catalysed by S-(hydroxymethyl)glutathione dehydrogenase / alcohol dehydrogenase: HWN34_25850; alcohol dehydrogenase, propanol-preferring: HWN34_15880, HWN34_21375, adhP (HWN34_28240), HWN34_28735.
  (R)-S-Lactoylglutathione => (R)-Lactate. (R)-S-Lactoylglutathione + H2O <=> Glutathione + (R)-Lactate (R01736, EC 3.1.2.6). Catalysed by hydroxyacylglutathione hydrolase: HWN34_26985.

[Compounds on the reference map, across all species]
Pyruvate; Acetyl-CoA; Acetate; Oxaloacetate; Succinate; Formate; Thiamin diphosphate; Phosphoenolpyruvate; Malonyl-CoA; Acetaldehyde; Fumarate; (S)-Malate; (S)-Lactate; Acetyl phosphate; (R)-Lactate; Acetoacetyl-CoA; (S)-Lactaldehyde; Ethanol; Methylglyoxal; (R)-Lactaldehyde; (R)-2-Hydroxybutane-1,2,4-tricarboxylate; (R)-2-Ethylmalate; alpha-Isopropylmalate; Acetylenedicarboxylate; (R)-S-Lactoylglutathione; 2-Hydroxyethylenedicarboxylate; 2-(alpha-Hydroxyethyl)thiamine diphosphate; Acetyl adenylate; 2-Propylmalate; Enzyme N6-(lipoyl)lysine; Enzyme N6-(dihydrolipoyl)lysine; [Dihydrolipoyllysine-residue acetyltransferase] S-acetyldihydrolipoyllysine

This pathway is Pyruvate metabolism - Streptomyces violascens.
KEGG pathway svio00620
Class: Metabolism > Carbohydrate metabolism

[Modules complete in this genome]
  Phosphate acetyltransferase-acetate kinase pathway, acetyl-CoA => acetate (M00579)
  CAM (Crassulacean acid metabolism), dark (M00168)
  Pyruvate oxidation, pyruvate => acetyl-CoA (M00307)

[Related pathways]
  Glycolysis / Gluconeogenesis; Citrate cycle (TCA cycle); Fatty acid biosynthesis; Alanine, aspartate and glutamate metabolism; Glycine, serine and threonine metabolism; Valine, leucine and isoleucine biosynthesis; Lysine biosynthesis; Glyoxylate and dicarboxylate metabolism; Propanoate metabolism; Butanoate metabolism; Nicotinate and nicotinamide metabolism; Biosynthesis of enediyne antibiotics
